Folate Metabolism in Rhodobacter vinaykumarii DSM 18714
Subsystem of EMBL GEMs Rhodobacter vinaykumarii DSM 18714, a genome-scale metabolic model of Rhodobacter vinaykumarii DSM 18714. It holds 12 reactions and 10 genes.
The model file names no subsystems; reactions are grouped by the subsystem or pathway that their identifiers have in BiGG, VMH, KEGG or MetaCyc, so a group may be only a fragment of its pathway.

1. Glycolaldehyde dehydrogenase, EC 1.2.1.21
   Glycolaldehyde + H2O + Nicotinamide adenine dinucleotide => Glycolate + 2 H+ + Nicotinamide adenine dinucleotide - reduced  (cytosol)
   Genes: WP_076366900.1 or WP_076367150.1

2. 2-amino-4-hydroxy-6-hydroxymethyldihydropteridine diphosphokinase
   ATP + 2 Amino 4 hydroxy 6 hydroxymethyl 7 8 dihydropteridine => AMP + H+ + 2 Amino 4 hydroxy 6 hydroxymethyl 7 8 dihydropteridine diphosphate  (cytosol)
   Genes: WP_076363620.1

3. Dihydropteroate synthase, EC 2.5.1.15
   4-Aminobenzoate + 2 Amino 4 hydroxy 6 hydroxymethyl 7 8 dihydropteridine diphosphate => Dihydropteroate + Diphosphate  (cytosol)
   Genes: WP_076362943.1 or WP_076363620.1

4. Methylenetetrahydrofolate dehydrogenase (NADP), EC 1.5.1.5
   5,10-Methylenetetrahydrofolate + Nicotinamide adenine dinucleotide phosphate <=> 5,10-Methenyltetrahydrofolate + Nicotinamide adenine dinucleotide phosphate - reduced  (cytosol)
   Genes: WP_076363383.1

5. Methenyltetrahydrofolate cyclohydrolase, EC 3.5.4.9
   H2O + 5,10-Methenyltetrahydrofolate <=> 10-Formyltetrahydrofolate + H+  (cytosol)
   Genes: WP_076363383.1 or WP_076363384.1

6. Formyltetrahydrofolate deformylase, EC 3.5.1.10
   10-Formyltetrahydrofolate + H2O => Formate + H+ + 5,6,7,8-Tetrahydrofolate  (cytosol)
   Genes: WP_076362983.1

7. Formate-tetrahydrofolate ligase, EC 6.3.4.3
   ATP + Formate + 5,6,7,8-Tetrahydrofolate => 10-Formyltetrahydrofolate + ADP + Phosphate  (cytosol)
   Genes: WP_076363384.1

8. Tetrahydrofolate aminomethyltransferase, EC 2.1.2.10
   H2O + 5,10-Methenyltetrahydrofolate => 5-Formyltetrahydrofolate + H+  (cytosol)
   Genes: WP_076364531.1

9. Aminomethyltransferase, EC 2.1.2.10
   5-Formyltetrahydrofolate + H+ => H2O + 5,10-Methenyltetrahydrofolate  (cytosol)
   Genes: WP_076363272.1

10. 5-Formyltetrahydrofolate, EC 2.1.2.5
   5-Formyltetrahydrofolate + L-Glutamate + H+ => 5,6,7,8-Tetrahydrofolate + N-Formyl-L-glutamate  (cytosol)

11. 5,10-methylenetetrahydrofolate reductase (NADH), EC 1.5.1.20
   2 H+ + 5,10-Methylenetetrahydrofolate + Nicotinamide adenine dinucleotide - reduced => 5-Methyltetrahydrofolate + Nicotinamide adenine dinucleotide  (cytosol)
   Genes: WP_076365744.1

12. 5,10-methylenetetrahydrofolate reductase (NADH), EC 1.5.1.20
   H+ + 5,10-Methylenetetrahydrofolate + Nicotinamide adenine dinucleotide - reduced => 5-Methyltetrahydrofolate + Nicotinamide adenine dinucleotide  (cytosol)
   Genes: WP_076365744.1